# Ether lipid metabolism - Macrosteles quadrilineatus (aster leafhopper)
KEGG pathway mqu00565
Organism: Macrosteles quadrilineatus (aster leafhopper) (Eukaryotes > Animals > Insects > other Insecta)
The steps and any description are KEGG's general ones. This genome's genes are matched to them by orthology.
Class: Metabolism > Lipid metabolism

Reactions
* O-1-Alk-1-enyl-2-acyl-sn-glycero-3-phosphoethanolamine => 1-(1-Alkenyl)-sn-glycero-3-phosphoethanolamine. O-1-Alk-1-enyl-2-acyl-sn-glycero-3-phosphoethanolamine + H2O <=> 1-(1-Alkenyl)-sn-glycero-3-phosphoethanolamine + Carboxylate (R07379, EC 3.1.1.4). Catalysed by secretory phospholipase A2: 128981891, 128981907, GXIVsPLA2 (128988844), 128998699; calcium-independent phospholipase A2: 129002129, 129004329.
* 1-(1-Alkenyl)-sn-glycero-3-phosphoethanolamine => 1-(1-Alkenyl)-sn-glycero-3-phosphate. 1-(1-Alkenyl)-sn-glycero-3-phosphoethanolamine + H2O <=> 1-(1-Alkenyl)-sn-glycero-3-phosphate + Ethanolamine (R07388, EC 3.1.4.39). Catalysed by lysophospholipase D: GDPD1-like.
* O-1-Alk-1-enyl-2-acyl-sn-glycero-3-phosphoethanolamine <=> 1-Alkenyl-2-acylglycerol. O-1-Alk-1-enyl-2-acyl-sn-glycero-3-phosphoethanolamine + CMP <=> 1-Alkenyl-2-acylglycerol + CDP-ethanolamine (R07384, EC 2.7.8.1). Catalysed by ethanolaminephosphotransferase: bbc (128991158), 128994113, 129005491.
* O-1-Alk-1-enyl-2-acyl-sn-glycero-3-phosphoethanolamine => 2-Acyl-1-(1-alkenyl)-sn-glycero-3-phosphate. O-1-Alk-1-enyl-2-acyl-sn-glycero-3-phosphoethanolamine + H2O <=> 2-Acyl-1-(1-alkenyl)-sn-glycero-3-phosphate + Ethanolamine (R07385, EC 3.1.4.4). Catalysed by phospholipase D1/2: 128989710, 128990507; phospholipase D3/4: 128999978, 129005022.
* 2-Acetyl-1-alkyl-sn-glycero-3-phosphocholine => 1-Organyl-2-lyso-sn-glycero-3-phosphocholine. 2-Acetyl-1-alkyl-sn-glycero-3-phosphocholine + H2O <=> 1-Organyl-2-lyso-sn-glycero-3-phosphocholine + Acetate (R04452, EC 3.1.1.47). Catalysed by platelet-activating factor acetylhydrolase: 128990826; platelet-activating factor acetylhydrolase IB subunit alpha: Lis-1 (128993842), 128994184; platelet-activating factor acetylhydrolase IB subunit beta/gamma: Paf-AHalpha (128997218).
* 1-Organyl-2-lyso-sn-glycero-3-phosphocholine => 2-Acetyl-1-alkyl-sn-glycero-3-phosphocholine. Acetyl-CoA + 1-Organyl-2-lyso-sn-glycero-3-phosphocholine <=> CoA + 2-Acetyl-1-alkyl-sn-glycero-3-phosphocholine (R03437, EC 2.3.1.67). Catalysed by lysophosphatidylcholine acyltransferase / lyso-PAF acetyltransferase: 129002872, 129004231.
* 1-Organyl-2-lyso-sn-glycero-3-phosphocholine => 1-Radyl-2-acyl-sn-glycero-3-phosphocholine. Acyl-CoA + 1-Organyl-2-lyso-sn-glycero-3-phosphocholine <=> CoA + 1-Radyl-2-acyl-sn-glycero-3-phosphocholine (R03438, EC 2.3.1.23). Catalysed by lysophosphatidylcholine acyltransferase / lyso-PAF acetyltransferase: 129002872, 129004231.
* 1-Radyl-2-acyl-sn-glycero-3-phosphocholine => 1-Organyl-2-lyso-sn-glycero-3-phosphocholine. 1-Radyl-2-acyl-sn-glycero-3-phosphocholine + H2O <=> 1-Organyl-2-lyso-sn-glycero-3-phosphocholine + Carboxylate (R07387, EC 3.1.1.4). Catalysed by secretory phospholipase A2: 128981891, 128981907, GXIVsPLA2, 128998699; calcium-independent phospholipase A2: 129002129, 129004329.
* 2-Acyl-1-alkyl-sn-glycero-3-phosphate => 1-Alkyl-2-acylglycerol. 2-Acyl-1-alkyl-sn-glycero-3-phosphate + H2O <=> 1-Alkyl-2-acylglycerol + Orthophosphate (R04162, EC 3.1.3.4). Catalysed by phospholipid phosphatase: 128996387, 128996496, 128996702, 128996789, 129005177.
* 1-Alkyl-2-acylglycerol => 1-Alkyl-2-acylglycerophosphoethanolamine. CDP-ethanolamine + 1-Alkyl-2-acylglycerol <=> CMP + 1-Alkyl-2-acylglycerophosphoethanolamine (R06364, EC 2.7.8.1). Catalysed by ethanolaminephosphotransferase: bbc, 128994113, 129005491.
* 1-Alkyl-2-acylglycerophosphoethanolamine => O-1-Alk-1-enyl-2-acyl-sn-glycero-3-phosphoethanolamine. 1-Alkyl-2-acylglycerophosphoethanolamine + 2 Ferrocytochrome b5 + Oxygen + 2 H+ <=> O-1-Alk-1-enyl-2-acyl-sn-glycero-3-phosphoethanolamine + 2 Ferricytochrome b5 + 2 H2O (R04571, EC 1.14.19.77). Catalysed by plasmanylethanolamine desaturase: 128999500, 129001058.
* Galactosyl-1-alkyl-2-acylglycerol => Seminolipid. 3'-Phosphoadenylyl sulfate + Galactosyl-1-alkyl-2-acylglycerol <=> Adenosine 3',5'-bisphosphate + Seminolipid (R10805, EC 2.8.2.11). Catalysed by galactosylceramide sulfotransferase: 128982165.
* Acylglycerone phosphate => O-Alkylglycerone phosphate. Acylglycerone phosphate + Long-chain alcohol <=> O-Alkylglycerone phosphate + Long-chain acid anion (R04311, EC 2.5.1.26). Catalysed by alkyldihydroxyacetonephosphate synthase: 129001274, 129001465.

Other genes on the map
* 128987058: lysophospholipase
* [EC:3.1.4.39]
* 129004951: lysophospholipase
